EMBL GEMs Xuhuaishuia manganoxidans DY6 4: Carbohydrates and related molecules
Organism: Xuhuaishuia manganoxidans DY6 4
8 reactions and 4 genes.
The model file names no subsystems; reactions are grouped by the subsystem or pathway that their identifiers have in BiGG, VMH, KEGG or MetaCyc, so a group may be only a fragment of its pathway.

1. Aldehyde dehydrogenase  propanal  NAD
   H2O + NAD+ + Propanal → 2 H+ + NADH + Propionate (n-C3:0)  (cytosol)
   Genes: WP_076979612.1

2. Aldehyde dehydrogenase  aminoacetaldehyde  NAD
   H2O + NAD+ + Aminoacetaldehyde → Glycine + H+ + NADH  (cytosol)
   Genes: WP_076979612.1

3. FORAMD, EC 3.5.1.49
   H2O + Formamide → Formate + Ammonium  (cytosol)
   Genes: WP_076979754.1

4. Glyoxalate carboligase, EC 4.1.1.47
   2 Glyoxylate + H+ → CO2 + 2 Hydroxy 3 oxopropanoate  (cytosol)

5. 2 hydroxy 3 oxopropionate reductase  NAD, EC 1.1.1, 1.1.1.60
   (R)-Glycerate + NAD+ ⇌ H+ + NADH + 2 Hydroxy 3 oxopropanoate  (cytosol)
   Genes: WP_083707879.1

6. Inositol catabolic reactions  lumped
   ATP + 2-Inosose → ADP + Dihydroxyacetone phosphate + 2 H+ + Malonate semialdehyde  (cytosol)

7. Methyl cis aconitase
   2-Methylcitrate ⇌ Methylisocitrate  (cytosol)

8. Maltodextrin glucosidase  dextrin
   2 H2O + Dextrin → 2 D-Glucose  (cytosol)
   Genes: WP_076980891.1

Genes: WP_076979612.1, WP_076979754.1, WP_083707879.1, WP_076980891.1